L-leucine biosynthesis in Pyricularia grisea

Class: Amino-acid biosynthesis. Proteins placed by automatic annotation (unreviewed entries).

Sub-pathway: L-leucine from 3-methyl-2-oxobutanoate
Step 2 of 4: 3-isopropylmalate dehydratase (EC 4.2.1.33). Genes: PgNI_03948 (A0A6P8BBI4)
  (2R,3S)-3-isopropylmalate = (2S)-2-isopropylmalate [RHEA:32287]
Step 3 of 4: 3-isopropylmalate dehydrogenase (EC 1.1.1.85). Genes: PgNI_12481 (A0A6P8AMD1), PgNI_09524 (A0A6P8ATF0)
  (2R,3S)-3-isopropylmalate + NAD(+) = 4-methyl-2-oxopentanoate + CO2 + NADH [RHEA:32271]
